Streptococcus dysgalactiae subsp. equisimilis MGCS35980
=======================================================

Carbohydrate-active enzymes of this genome, by CAZy family (locus or protein name [GenBank protein]).
Taxonomy ID: 119602
Lineage: cellular organisms; Bacteria; Bacillati; Bacillota; Bacilli; Lactobacillales; Streptococcaceae; Streptococcus; Streptococcus dysgalactiae group; Streptococcus dysgalactiae
Glycoside Hydrolases (GH) in 32 proteins; GlycosylTransferases (GT) in 16 proteins; Polysaccharide Lyases (PL) in 3 proteins; Carbohydrate Esterases (CE) in 2 proteins; Carbohydrate-Binding Modules (CBM) in 8 proteins

GH1
  ABVA53_03095 [XHW03599.1]
  ABVA53_06565 [XHW02235.1]
  ABVA53_07875 [XHW02487.1]
GH2
  ABVA53_07825 [XHW02477.1]
  ABVA53_06955 (UidA) [XHW02308.1]
GH3
  ABVA53_06920 [XHW02301.1]
GH13
  ABVA53_02915 [XHW03566.1]
  ABVA53_01245 (DexB) [XHW03271.1]
  ABVA53_10575 (TreC) [XHW02985.1]
  ABVA53_09360 [XHW02758.1]
  ABVA53_01770 [XHW03360.1]
GH23
  ABVA53_04915 [XHW03942.1]
GH25
  ABVA53_03265 [XHW03633.1]
GH32
  ABVA53_09225 [XHW02731.1]
GH35
  ABVA53_03565 [XHW03689.1]
GH38
  ABVA53_07895 [XHW02491.1]
GH73
  ABVA53_04230 [XHW03817.1]
  ABVA53_04235 [XHW03818.1]
  ABVA53_09020 [XHW02694.1]
GH77
  ABVA53_06425 (MalQ) [XHW02209.1]
GH84
  ABVA53_07880 [XHW02488.1]
GH88
  ABVA53_03415 [XHW03661.1]
GH92
  ABVA53_07865 [XHW02485.1]
GH125
  ABVA53_07890 [XHW02490.1]
GHnc
  ABVA53_09185 [XHW02724.1]
  ABVA53_05010 [XHW03959.1]
  ABVA53_01510 [XHW03321.1]
  ABVA53_10975 [XHW03057.1]
GT2
  ABVA53_03930 [XHW03757.1]
  ABVA53_03955 [XHW03762.1]
  ABVA53_02885 [XHW03561.1]
  ABVA53_03945 [XHW03760.1]
GT4
  ABVA53_03925 (Cps2T) [XHW03756.1]
  ABVA53_02925 [XHW03568.1]
  ABVA53_02920 [XHW03567.1]
  ABVA53_03970 [XHW03765.1]
GT5
  ABVA53_03770 (GlgA) [XHW03728.1]
GT28
  ABVA53_07470 [XHW02411.1]
GT35
  ABVA53_06420 (GlgP) [XHW02208.1]
GT51
  ABVA53_10425 (Pbp2A) [XHW02958.1]
  ABVA53_08500 (Pbp1A) [XHW02595.1]
  ABVA53_00700 (Pbp1B) [XHW03173.1]
GT119
  ABVA53_03300 [XHW03640.1]
  ABVA53_03650 [XHW03705.1]
PL12
  ABVA53_03395 [XHW03657.1]
PLnc
  ABVA53_08040 [XHW02520.1]
CE4
  ABVA53_07025 [XHW02322.1]
CE9
  ABVA53_08670 (NagA) [XHW02628.1]
CBM34+GH13
  ABVA53_06475 [XHW02219.1]
CBM41+CBM41+CBM48+GH13
  ABVA53_01250 [XHW03272.1]
CBM41+CBM48+GH13
  ABVA53_03750 (PulA) [XHW04083.1]
CBM48+GH13
  ABVA53_03755 (GlgB) [XHW03725.1]
CBM50
  ABVA53_02655 [XHW03525.1]
CBM70+PL8
  ABVA53_03445 [XHW03667.1]